One subsystem of ecModel_batch_improved (Yeast-Species-GEMs, ec_Naumovozyma_castellii_GEM), a genome-scale metabolic model of Naumovozyma castellii: 92 reactions and 11 genes.

reaction | equation | compartment | EC | gene rule | PMID
acetyl-CoA C-acyltransferase (palmitoyl-CoA) | 3-oxooctadecanoyl-CoA + CoA → acetyl-CoA + palmitoyl-CoA | peroxisome | 2.3.1.16 | Naumovozyma_castellii@Seq_3382 | -
acyl-CoA oxidase (hexadecanoyl-CoA) | oxygen + palmitoyl-CoA → hexadec-2-enoyl-CoA + hydrogen peroxide | peroxisome | 1.3.3.6 | G0VF68_NAUCC | -
peroxisomal acyl-CoA thioesterase | H2O + palmitoyl-CoA → CoA + H+ + palmitate | peroxisome | 3.1.2.2 | G0VDW2_NAUCC | -
acetyl-CoA C-acyltransferase (tetracosanoyl-CoA) | 3-oxohexacosanoyl-CoA + CoA → acetyl-CoA + tetracosanoyl-CoA | peroxisome | 2.3.1.16 | Naumovozyma_castellii@Seq_3382 | -
acyl-CoA oxidase (tetracosanoyl-CoA) | oxygen + tetracosanoyl-CoA → hydrogen peroxide + trans-tetracos-2-enoyl-CoA | peroxisome | 1.3.3.6 | G0VF68_NAUCC | -
acetyl-CoA C-acyltransferase (myristoyl-CoA) | 3-oxopalmitoyl-CoA + CoA → acetyl-CoA + myristoyl-CoA | peroxisome | 2.3.1.16 | Naumovozyma_castellii@Seq_3382 | -
acyl-CoA oxidase (tetradecanoyl-CoA) | myristoyl-CoA + oxygen → hydrogen peroxide + trans-tetradec-2-enoyl-CoA | peroxisome | 1.3.3.6 | G0VF68_NAUCC | -
peroxisomal acyl-CoA thioesterase | H2O + myristoyl-CoA → CoA + H+ + myristate | peroxisome | 3.1.2.2 | G0VDW2_NAUCC | -
acetyl-CoA C-acyltransferase (lauroyl-CoA) | 3-oxotetradecanoyl-CoA + CoA → acetyl-CoA + lauroyl-CoA | peroxisome | 2.3.1.16 | Naumovozyma_castellii@Seq_3382 | -
acyl-CoA oxidase (dodecanoyl-CoA) | lauroyl-CoA + oxygen → hydrogen peroxide + trans-dodec-2-enoyl-CoA | peroxisome | 1.3.3.6 | G0VF68_NAUCC | -
peroxisomal acyl-CoA thioesterase | H2O + lauroyl-CoA → CoA + H+ + laurate | peroxisome | 3.1.2.2 | G0VDW2_NAUCC | -
acetyl-CoA C-acyltransferase (octanoyl-CoA) | 3-oxodecanoyl-CoA + CoA → acetyl-CoA + octanoyl-CoA | peroxisome | 2.3.1.16 | Naumovozyma_castellii@Seq_3382 | -
peroxisomal acyl-CoA thioesterase | H2O + octanoyl-CoA → CoA + H+ + octanoate | peroxisome | 3.1.2.2 | G0VDW2_NAUCC | -
acyl-CoA oxidase (octanoyl-CoA) | octanoyl-CoA + oxygen → hydrogen peroxide + trans-oct-2-enoyl-CoA | peroxisome | 1.3.3.6 | G0VF68_NAUCC | -
acetyl-CoA C-acyltransferase (decanoyl-CoA) | 3-oxolauroyl-CoA + CoA → acetyl-CoA + decanoyl-CoA | peroxisome | 2.3.1.16 | Naumovozyma_castellii@Seq_3382 | -
acyl-CoA oxidase (decanoyl-CoA) | decanoyl-CoA + oxygen → hydrogen peroxide + trans-dec-2-enoyl-CoA | peroxisome | 1.3.3.6 | G0VF68_NAUCC | -
peroxisomal acyl-CoA thioesterase | decanoyl-CoA + H2O → CoA + decanoate + H+ | peroxisome | 3.1.2.2 | G0VDW2_NAUCC | -
acyl-CoA oxidase (hexacosanoyl-CoA) | hexacosanoyl-CoA + oxygen → hydrogen peroxide + trans-hexacos-2-enoyl-CoA | peroxisome | 1.3.3.6 | G0VF68_NAUCC | -
3-oxoacyl-ACP reductase (3-hydroxybutanoyl-ACP) | H+ + NADPH + acetoacetyl-ACP → NADP(+) + 3-hydroxybutanoyl-ACP | mitochondrion | 1.1.1.100 | G0VJC7_NAUCC | -
3-oxoacyl-ACP reductase (3-hydroxyhexanoyl-ACP) | H+ + NADPH + 3-oxo-hexanoyl-ACP → NADP(+) + 3-hydroxyhexanoyl-ACP | mitochondrion | 1.1.1.100 | G0VJC7_NAUCC | -
3-oxoacyl-ACP reductase (3-hydroxyoctanoyl-ACP) | H+ + NADPH + 3-oxo-octanoyl-ACP → NADP(+) + 3-hydroxyoctanoyl-ACP | mitochondrion | 1.1.1.100 | G0VJC7_NAUCC | -
peroxisomal acyl-CoA thioesterase (16:1) | H2O + palmitoleoyl-CoA(4-) → CoA + H+ + palmitoleate | peroxisome | 3.1.2.2 | G0VDW2_NAUCC | -
peroxisomal acyl-CoA thioesterase (18:1) | H2O + oleoyl-CoA → CoA + H+ + oleate | peroxisome | 3.1.2.2 | G0VDW2_NAUCC | -
acyl-CoA oxidase (palmitoleoyl-CoA) | oxygen + palmitoleoyl-CoA(4-) → hydrogen peroxide + trans-2,cis-9-hexadecadienoyl-CoA | peroxisome | 1.3.3.6 | G0VF68_NAUCC | -
acyl-CoA oxidase (oleoyl-CoA) | oleoyl-CoA + oxygen → hydrogen peroxide + trans-2,cis-9-octadecadienoyl-CoA | peroxisome | 1.3.3.6 | G0VF68_NAUCC | -
acetyl-CoA C-acyltransferase (acetyl-CoA) | CoA + acetoacetyl-CoA → 2 acetyl-CoA | peroxisome | 2.3.1.16 | Naumovozyma_castellii@Seq_3382 | -
acetyl-CoA C-acyltransferase (butanoyl-CoA) | CoA + 3-oxohexanoyl-CoA → acetyl-CoA + butanoyl-CoA | peroxisome | 2.3.1.16 | Naumovozyma_castellii@Seq_3382 | -
peroxisomal acyl-CoA thioesterase (4:0) | H2O + butanoyl-CoA → CoA + H+ + butyrate | peroxisome | 3.1.2.2 | G0VDW2_NAUCC | -
acyl-CoA oxidase (butanoyl-CoA) | oxygen + butanoyl-CoA → hydrogen peroxide + but-2-enoyl-CoA | peroxisome | 1.3.3.6 | G0VF68_NAUCC | -
acetyl-CoA C-acyltransferase (hexanoyl-CoA) | CoA + 3-oxooctanoyl-CoA → acetyl-CoA + hexanoyl-CoA | peroxisome | 2.3.1.16 | Naumovozyma_castellii@Seq_3382 | -
peroxisomal acyl-CoA thioesterase (6:0) | H2O + hexanoyl-CoA → CoA + H+ + hexanoate | peroxisome | 3.1.2.2 | G0VDW2_NAUCC | -
acyl-CoA oxidase (hexanoyl-CoA) | oxygen + hexanoyl-CoA → hydrogen peroxide + trans-hex-2-enoyl-CoA | peroxisome | 1.3.3.6 | G0VF68_NAUCC | -
acetyl-CoA C-acyltransferase (stearoyl-CoA) | CoA + 3-oxoicosanoyl-CoA → acetyl-CoA + stearoyl-CoA | peroxisome | 2.3.1.16 | Naumovozyma_castellii@Seq_3382 | -
acyl-CoA oxidase (octadecanoyl-CoA) | oxygen + stearoyl-CoA → hydrogen peroxide + trans-octadec-2-enoyl-CoA | peroxisome | 1.3.3.6 | G0VF68_NAUCC | -
peroxisomal acyl-CoA thioesterase | H2O + stearoyl-CoA → CoA + H+ + stearate | peroxisome | 3.1.2.2 | G0VDW2_NAUCC | -
acetyl-CoA C-acyltransferase (icosanoyl-CoA) | CoA + 3-oxodocosanoyl-CoA → acetyl-CoA + icosanoyl-CoA | peroxisome | 2.3.1.16 | Naumovozyma_castellii@Seq_3382 | -
acyl-CoA oxidase (icosanoyl-CoA) | oxygen + icosanoyl-CoA → hydrogen peroxide + trans-icos-2-enoyl-CoA | peroxisome | 1.3.3.6 | G0VF68_NAUCC | -
acetyl-CoA C-acyltransferase (docosanoyl-CoA) | CoA + 3-oxotetracosanoyl-CoA → acetyl-CoA + docosanoyl-CoA | peroxisome | 2.3.1.16 | Naumovozyma_castellii@Seq_3382 | -
acyl-CoA oxidase (docosanoyl-CoA) | oxygen + docosanoyl-CoA → hydrogen peroxide + trans-docos-2-enoyl-CoA | peroxisome | 1.3.3.6 | G0VF68_NAUCC | -
acetyl-CoA C-acyltransferase (cis-tetradec-7-enoyl-CoA) | CoA + 3-oxo-cis-hexadec-9-enoyl-CoA → acetyl-CoA + cis-tetradec-7-enoyl-CoA | peroxisome | 2.3.1.16 | Naumovozyma_castellii@Seq_3382 | -
acyl-CoA oxidase (cis-tetradec-7-enoyl-CoA) | oxygen + cis-tetradec-7-enoyl-CoA → hydrogen peroxide + trans-2,cis-7-tetradecadienoyl-CoA | peroxisome | 1.3.3.6 | G0VF68_NAUCC | -
acetyl-CoA C-acyltransferase (cis-dodec-5-enoyl-CoA) | CoA + 3-oxo-cis-tetradec-7-enoyl-CoA → acetyl-CoA + cis-dodec-5-enoyl-CoA | peroxisome | 2.3.1.16 | Naumovozyma_castellii@Seq_3382 | -
acyl-CoA oxidase (cis-dodec-5-enoyl-CoA) | oxygen + cis-dodec-5-enoyl-CoA → hydrogen peroxide + trans-2,cis-5-dodecadienoyl-CoA | peroxisome | 1.3.3.6 | G0VF68_NAUCC | -
acetyl-CoA C-acyltransferase (cis-dec-3-enoyl-CoA) | CoA + 3-oxo-cis-dodec-5-enoyl-CoA → acetyl-CoA + cis-dec-3-enoyl-CoA | peroxisome | 2.3.1.16 | Naumovozyma_castellii@Seq_3382 | -
acetyl-CoA C-acyltransferase (cis-hexadec-7-enoyl-CoA) | CoA + 3-oxo-cis-octadec-9-enoyl-CoA → acetyl-CoA + cis-hexadec-7-enoyl-CoA | peroxisome | 2.3.1.16 | Naumovozyma_castellii@Seq_3382 | -
acyl-CoA oxidase (cis-hexadec-7-enoyl-CoA) | oxygen + cis-hexadec-7-enoyl-CoA → hydrogen peroxide + trans-2,cis-7-hexadecadienoyl-CoA | peroxisome | 1.3.3.6 | G0VF68_NAUCC | -
acetyl-CoA C-acyltransferase (cis-tetradec-5-enoyl-CoA) | CoA + 3-oxo-cis-hexadec-7-enoyl-CoA → acetyl-CoA + cis-tetradec-5-enoyl-CoA | peroxisome | 2.3.1.16 | Naumovozyma_castellii@Seq_3382 | -
acyl-CoA oxidase (cis-tetradec-5-enoyl-CoA) | oxygen + cis-tetradec-5-enoyl-CoA → hydrogen peroxide + trans-2,cis-5-tetradecadienoyl-CoA | peroxisome | 1.3.3.6 | G0VF68_NAUCC | -
acetyl-CoA C-acyltransferase (cis-dodec-3-enoyl-CoA) | CoA + 3-oxo-cis-tetradec-5-enoyl-CoA → acetyl-CoA + cis-dodec-3-enoyl-CoA | peroxisome | 2.3.1.16 | Naumovozyma_castellii@Seq_3382 | -
trans-2-enoyl-CoA reductase (n-C14:0CoA) | H+ + NADPH + trans-tetradec-2-enoyl-CoA → myristoyl-CoA + NADP(+) | endoplasmic reticulum membrane | 1.3.1.93 | G0VK22_NAUCC | -
trans-2-enoyl-CoA reductase (n-C16:0CoA) | H+ + NADPH + trans-hexadec-2-enoyl-CoA → palmitoyl-CoA + NADP(+) | endoplasmic reticulum membrane | 1.3.1.93 | G0VK22_NAUCC | -
elongase II (3-oxooctadecanoyl-CoA) (No1) | malonyl-CoA [endoplasmic reticulum membrane] + H+ [endoplasmic reticulum membrane] + palmitoyl-CoA [endoplasmic reticulum membrane] + 3.8052e-05 prot_G0VAQ8 [cytoplasm] → CO2 [endoplasmic reticulum membrane] + CoA [endoplasmic reticulum membrane] + 3-oxooctadecanoyl-CoA [endoplasmic reticulum membrane] | several | - | G0VAQ8_NAUCC | -
palmitoyl-CoA desaturase (n-C16:0CoA -> n-C16:1CoA), ER membrane (No1) | H+ [endoplasmic reticulum membrane] + palmitoyl-CoA [endoplasmic reticulum membrane] + oxygen [endoplasmic reticulum membrane] + NADH [endoplasmic reticulum membrane] + 0.00055556 prot_G0VEB5 [cytoplasm] → 2 H2O [endoplasmic reticulum membrane] + palmitoleoyl-CoA(4-) [endoplasmic reticulum membrane] + NAD [endoplasmic reticulum membrane] | several | - | G0VEB5_NAUCC | -
trans-2-enoyl-CoA reductase (n-C18:0CoA) | H+ + NADPH + trans-octadec-2-enoyl-CoA → stearoyl-CoA + NADP(+) | endoplasmic reticulum membrane | 1.3.1.93 | G0VK22_NAUCC | -
elongase II or III (3-oxoicosanoyl-CoA) (arm) | malonyl-CoA + H+ + stearoyl-CoA → pmet_r_2157 | endoplasmic reticulum membrane | - | NCAS0A02340 or NCAS0J01280 or G0VKE7_NAUCC or G0VAQ8_NAUCC | -
elongase II or III (3-oxoicosanoyl-CoA) (No1) | pmet_r_2157 [endoplasmic reticulum membrane] + 3.8052e-05 prot_G0V5Q4 [cytoplasm] → CO2 [endoplasmic reticulum membrane] + CoA [endoplasmic reticulum membrane] + 3-oxoicosanoyl-CoA [endoplasmic reticulum membrane] | several | - | NCAS0A02340 | -
elongase II or III (3-oxoicosanoyl-CoA) (No2) | pmet_r_2157 [endoplasmic reticulum membrane] + 3.8052e-05 prot_G0VKR9 [cytoplasm] → CO2 [endoplasmic reticulum membrane] + CoA [endoplasmic reticulum membrane] + 3-oxoicosanoyl-CoA [endoplasmic reticulum membrane] | several | - | NCAS0J01280 | -
elongase II or III (3-oxoicosanoyl-CoA) (No3) | pmet_r_2157 [endoplasmic reticulum membrane] + 3.8052e-05 prot_G0VKE7 [cytoplasm] → CO2 [endoplasmic reticulum membrane] + CoA [endoplasmic reticulum membrane] + 3-oxoicosanoyl-CoA [endoplasmic reticulum membrane] | several | - | G0VKE7_NAUCC | -
elongase II or III (3-oxoicosanoyl-CoA) (No4) | 3.8052e-05 prot_G0VAQ8 [cytoplasm] + pmet_r_2157 [endoplasmic reticulum membrane] → CO2 [endoplasmic reticulum membrane] + CoA [endoplasmic reticulum membrane] + 3-oxoicosanoyl-CoA [endoplasmic reticulum membrane] | several | - | G0VAQ8_NAUCC | -
stearoyl-CoA desaturase (n-C18:0CoA -> n-C18:1CoA), ER membrane (No1) | H+ [endoplasmic reticulum membrane] + stearoyl-CoA [endoplasmic reticulum membrane] + oxygen [endoplasmic reticulum membrane] + NADH [endoplasmic reticulum membrane] + 0.00079365 prot_G0VEB5 [cytoplasm] → 2 H2O [endoplasmic reticulum membrane] + NAD [endoplasmic reticulum membrane] + oleoyl-CoA [endoplasmic reticulum membrane] | several | - | G0VEB5_NAUCC | -
trans-2-enoyl-CoA reductase (n-C20:0CoA) | H+ + NADPH + trans-icos-2-enoyl-CoA → icosanoyl-CoA + NADP(+) | endoplasmic reticulum membrane | 1.3.1.93 | G0VK22_NAUCC | -
elongase II or III (3-oxodocosanoyl-CoA) (arm) | malonyl-CoA + H+ + icosanoyl-CoA → pmet_r_2158 | endoplasmic reticulum membrane | - | NCAS0A02340 or NCAS0J01280 or G0VKE7_NAUCC or G0VAQ8_NAUCC | -
elongase II or III (3-oxodocosanoyl-CoA) (No1) | 3.8052e-05 prot_G0V5Q4 [cytoplasm] + pmet_r_2158 [endoplasmic reticulum membrane] → CO2 [endoplasmic reticulum membrane] + CoA [endoplasmic reticulum membrane] + 3-oxodocosanoyl-CoA [endoplasmic reticulum membrane] | several | - | NCAS0A02340 | -
elongase II or III (3-oxodocosanoyl-CoA) (No2) | 3.8052e-05 prot_G0VKR9 [cytoplasm] + pmet_r_2158 [endoplasmic reticulum membrane] → CO2 [endoplasmic reticulum membrane] + CoA [endoplasmic reticulum membrane] + 3-oxodocosanoyl-CoA [endoplasmic reticulum membrane] | several | - | NCAS0J01280 | -
elongase II or III (3-oxodocosanoyl-CoA) (No3) | 3.8052e-05 prot_G0VKE7 [cytoplasm] + pmet_r_2158 [endoplasmic reticulum membrane] → CO2 [endoplasmic reticulum membrane] + CoA [endoplasmic reticulum membrane] + 3-oxodocosanoyl-CoA [endoplasmic reticulum membrane] | several | - | G0VKE7_NAUCC | -
elongase II or III (3-oxodocosanoyl-CoA) (No4) | 3.8052e-05 prot_G0VAQ8 [cytoplasm] + pmet_r_2158 [endoplasmic reticulum membrane] → CO2 [endoplasmic reticulum membrane] + CoA [endoplasmic reticulum membrane] + 3-oxodocosanoyl-CoA [endoplasmic reticulum membrane] | several | - | G0VAQ8_NAUCC | -
trans-2-enoyl-CoA reductase (n-C22:0CoA) | H+ + NADPH + trans-docos-2-enoyl-CoA → docosanoyl-CoA + NADP(+) | endoplasmic reticulum membrane | 1.3.1.93 | G0VK22_NAUCC | -
elongase II or III (3-oxotetracosanoyl-CoA) (arm) | malonyl-CoA + H+ + docosanoyl-CoA → pmet_r_2159 | endoplasmic reticulum membrane | - | NCAS0A02340 or NCAS0J01280 or G0VKE7_NAUCC or G0VAQ8_NAUCC | -
elongase II or III (3-oxotetracosanoyl-CoA) (No1) | 3.8052e-05 prot_G0V5Q4 [cytoplasm] + pmet_r_2159 [endoplasmic reticulum membrane] → CO2 [endoplasmic reticulum membrane] + CoA [endoplasmic reticulum membrane] + 3-oxotetracosanoyl-CoA [endoplasmic reticulum membrane] | several | - | NCAS0A02340 | -
elongase II or III (3-oxotetracosanoyl-CoA) (No2) | 3.8052e-05 prot_G0VKR9 [cytoplasm] + pmet_r_2159 [endoplasmic reticulum membrane] → CO2 [endoplasmic reticulum membrane] + CoA [endoplasmic reticulum membrane] + 3-oxotetracosanoyl-CoA [endoplasmic reticulum membrane] | several | - | NCAS0J01280 | -
elongase II or III (3-oxotetracosanoyl-CoA) (No3) | 3.8052e-05 prot_G0VKE7 [cytoplasm] + pmet_r_2159 [endoplasmic reticulum membrane] → CO2 [endoplasmic reticulum membrane] + CoA [endoplasmic reticulum membrane] + 3-oxotetracosanoyl-CoA [endoplasmic reticulum membrane] | several | - | G0VKE7_NAUCC | -
elongase II or III (3-oxotetracosanoyl-CoA) (No4) | 3.8052e-05 prot_G0VAQ8 [cytoplasm] + pmet_r_2159 [endoplasmic reticulum membrane] → CO2 [endoplasmic reticulum membrane] + CoA [endoplasmic reticulum membrane] + 3-oxotetracosanoyl-CoA [endoplasmic reticulum membrane] | several | - | G0VAQ8_NAUCC | -
trans-2-enoyl-CoA reductase (n-C24:0CoA) | H+ + NADPH + trans-tetracos-2-enoyl-CoA → tetracosanoyl-CoA + NADP(+) | endoplasmic reticulum membrane | 1.3.1.93 | G0VK22_NAUCC | -
elongase III (3-oxohexacosanoyl-CoA) (arm) | malonyl-CoA + H+ + tetracosanoyl-CoA → pmet_r_2160 | endoplasmic reticulum membrane | - | NCAS0A02340 or NCAS0J01280 or G0VKE7_NAUCC | -
elongase III (3-oxohexacosanoyl-CoA) (No1) | 3.8052e-05 prot_G0V5Q4 [cytoplasm] + pmet_r_2160 [endoplasmic reticulum membrane] → CO2 [endoplasmic reticulum membrane] + CoA [endoplasmic reticulum membrane] + 3-oxohexacosanoyl-CoA [endoplasmic reticulum membrane] | several | - | NCAS0A02340 | -
elongase III (3-oxohexacosanoyl-CoA) (No2) | 3.8052e-05 prot_G0VKR9 [cytoplasm] + pmet_r_2160 [endoplasmic reticulum membrane] → CO2 [endoplasmic reticulum membrane] + CoA [endoplasmic reticulum membrane] + 3-oxohexacosanoyl-CoA [endoplasmic reticulum membrane] | several | - | NCAS0J01280 | -
elongase III (3-oxohexacosanoyl-CoA) (No3) | 3.8052e-05 prot_G0VKE7 [cytoplasm] + pmet_r_2160 [endoplasmic reticulum membrane] → CO2 [endoplasmic reticulum membrane] + CoA [endoplasmic reticulum membrane] + 3-oxohexacosanoyl-CoA [endoplasmic reticulum membrane] | several | - | G0VKE7_NAUCC | -
trans-2-enoyl-CoA reductase (n-C26:0CoA) | H+ + NADPH + trans-hexacos-2-enoyl-CoA → NADP(+) + hexacosanoyl-CoA | endoplasmic reticulum membrane | 1.3.1.93 | G0VK22_NAUCC | -
B-hydroxyacyl-CoA dehydratase (trans-tetradec-2-enoyl-CoA) (No1) | (S)-3-hydroxytetradecanoyl-CoA [endoplasmic reticulum membrane] + 1.382e-10 prot_G0V7Q9 [cytoplasm] → H2O [endoplasmic reticulum membrane] + trans-tetradec-2-enoyl-CoA [endoplasmic reticulum membrane] | several | - | G0V7Q9_NAUCC | -
B-hydroxyacyl-CoA dehydratase (trans-tetradec-2-enoyl-CoA) (reversible) (No1) | H2O [endoplasmic reticulum membrane] + trans-tetradec-2-enoyl-CoA [endoplasmic reticulum membrane] + 1.382e-10 prot_G0V7Q9 [cytoplasm] → (S)-3-hydroxytetradecanoyl-CoA [endoplasmic reticulum membrane] | several | - | G0V7Q9_NAUCC | -
B-hydroxyacyl-CoA dehydratase (trans-hexadec-2-enoyl-CoA) (No1) | (S)-3-hydroxypalmitoyl-CoA [endoplasmic reticulum membrane] + 1.382e-10 prot_G0V7Q9 [cytoplasm] → H2O [endoplasmic reticulum membrane] + trans-hexadec-2-enoyl-CoA [endoplasmic reticulum membrane] | several | - | G0V7Q9_NAUCC | -
B-hydroxyacyl-CoA dehydratase (trans-hexadec-2-enoyl-CoA) (reversible) (No1) | H2O [endoplasmic reticulum membrane] + trans-hexadec-2-enoyl-CoA [endoplasmic reticulum membrane] + 1.382e-10 prot_G0V7Q9 [cytoplasm] → (S)-3-hydroxypalmitoyl-CoA [endoplasmic reticulum membrane] | several | - | G0V7Q9_NAUCC | -
B-hydroxyacyl-CoA dehydratase (trans-octadec-2-enoyl-CoA) (No1) | 3-hydroxyoctadecanoyl-CoA [endoplasmic reticulum membrane] + 1.382e-10 prot_G0V7Q9 [cytoplasm] → H2O [endoplasmic reticulum membrane] + trans-octadec-2-enoyl-CoA [endoplasmic reticulum membrane] | several | - | G0V7Q9_NAUCC | -
B-hydroxyacyl-CoA dehydratase (trans-octadec-2-enoyl-CoA) (reversible) (No1) | H2O [endoplasmic reticulum membrane] + trans-octadec-2-enoyl-CoA [endoplasmic reticulum membrane] + 1.382e-10 prot_G0V7Q9 [cytoplasm] → 3-hydroxyoctadecanoyl-CoA [endoplasmic reticulum membrane] | several | - | G0V7Q9_NAUCC | -
B-hydroxyacyl-CoA dehydratase (trans-icos-2-enoyl-CoA) (No1) | 3-hydroxyicosanoyl-CoA [endoplasmic reticulum membrane] + 1.382e-10 prot_G0V7Q9 [cytoplasm] → H2O [endoplasmic reticulum membrane] + trans-icos-2-enoyl-CoA [endoplasmic reticulum membrane] | several | - | G0V7Q9_NAUCC | -
B-hydroxyacyl-CoA dehydratase (trans-icos-2-enoyl-CoA) (reversible) (No1) | H2O [endoplasmic reticulum membrane] + trans-icos-2-enoyl-CoA [endoplasmic reticulum membrane] + 1.382e-10 prot_G0V7Q9 [cytoplasm] → 3-hydroxyicosanoyl-CoA [endoplasmic reticulum membrane] | several | - | G0V7Q9_NAUCC | -
B-hydroxyacyl-CoA dehydratase (trans-docos-2-enoyl-CoA) (No1) | 3-hydroxydocosanoyl-CoA [endoplasmic reticulum membrane] + 1.382e-10 prot_G0V7Q9 [cytoplasm] → H2O [endoplasmic reticulum membrane] + trans-docos-2-enoyl-CoA [endoplasmic reticulum membrane] | several | - | G0V7Q9_NAUCC | -
B-hydroxyacyl-CoA dehydratase (trans-docos-2-enoyl-CoA) (reversible) (No1) | H2O [endoplasmic reticulum membrane] + trans-docos-2-enoyl-CoA [endoplasmic reticulum membrane] + 1.382e-10 prot_G0V7Q9 [cytoplasm] → 3-hydroxydocosanoyl-CoA [endoplasmic reticulum membrane] | several | - | G0V7Q9_NAUCC | -
B-hydroxyacyl-CoA dehydratase (trans-tetracos-2-enoyl-CoA) (No1) | 3-hydroxytetracosanoyl-CoA [endoplasmic reticulum membrane] + 1.382e-10 prot_G0V7Q9 [cytoplasm] → H2O [endoplasmic reticulum membrane] + trans-tetracos-2-enoyl-CoA [endoplasmic reticulum membrane] | several | - | G0V7Q9_NAUCC | -
B-hydroxyacyl-CoA dehydratase (trans-tetracos-2-enoyl-CoA) (reversible) (No1) | H2O [endoplasmic reticulum membrane] + trans-tetracos-2-enoyl-CoA [endoplasmic reticulum membrane] + 1.382e-10 prot_G0V7Q9 [cytoplasm] → 3-hydroxytetracosanoyl-CoA [endoplasmic reticulum membrane] | several | - | G0V7Q9_NAUCC | -
B-hydroxyacyl-CoA dehydratase (trans-hexacos-2-enoyl-CoA) (No1) | (S)-3-hydroxyhexacosanoyl-CoA [endoplasmic reticulum membrane] + 1.382e-10 prot_G0V7Q9 [cytoplasm] → H2O [endoplasmic reticulum membrane] + trans-hexacos-2-enoyl-CoA [endoplasmic reticulum membrane] | several | - | G0V7Q9_NAUCC | -
B-hydroxyacyl-CoA dehydratase (trans-hexacos-2-enoyl-CoA) (reversible) (No1) | H2O [endoplasmic reticulum membrane] + trans-hexacos-2-enoyl-CoA [endoplasmic reticulum membrane] + 1.382e-10 prot_G0V7Q9 [cytoplasm] → (S)-3-hydroxyhexacosanoyl-CoA [endoplasmic reticulum membrane] | several | - | G0V7Q9_NAUCC | -

Subsystem: Biosynthesis of unsaturated fatty acids